MapMan bin: RNA processing > pre-mRNA splicing > U2-type-intron-specific major spliceosome > U4/U6 U5 small nuclear ribonucleoprotein particle (snRNP) > protein factor (SNU23)
Species: Carica papaya
Database: MapMan bin assignment (PLAZA 5.0)
Identifier: 16.2.1.5.2
Parent bin: RNA processing > pre-mRNA splicing > U2-type-intron-specific major spliceosome > U4/U6 U5 small nuclear ribonucleoprotein particle (snRNP)

Genes assigned to this bin (1):
- Cpa.g.sc48.144
